331925 targets
Arabidopsis lyrata, PlantRegMap

Method: promoter scan with the factor's binding motif, no further support

Genes with the motif in their promoter (306):
311450, 312091, 313939, 314341, 314711, 317700, 317933, 318458, 320039, 320730, 321593, 321615, 321616, 323007, 323710, 324170, 325170, 328525, 330871, 334446, 338397, 339406, 339589, 341756, 342500,
342502, 343665, 344590, 348692, 350885, 351066, 353449, 355292, 355462, 356522, 356828, 357944, 358227, 358793, 359241, 470335, 470396, 470621, 471005, 471033, 471298, 471451, 471497, 471741, 472226,
472537, 472892, 473050, 473621, 473886, 474280, 474386, 474535, 474912, 475101, 475202, 475676, 476008, 476011, 476163, 476319, 476650, 476684, 476902, 476926, 477399, 477488, 477731, 477952, 478246,
478759, 479138, 479634, 479818, 479849, 480329, 480400, 480417, 480427, 480542, 480560, 480602, 480644, 480722, 480800, 480961, 481506, 481515, 481708, 481721, 481966, 482072, 482141, 482243, 482341,
483112, 483239, 483244, 483707, 483882, 483945, 484619, 484870, 485078, 485503, 485509, 485812, 485860, 486333, 486610, 487141, 487402, 487827, 488128, 488130, 488247, 488248, 488388, 488555, 488650,
488665, 488833, 488861, 489182, 489184, 489715, 489749, 489802, 490246, 490436, 490695, 490885, 490888, 491050, 491981, 492036, 492090, 492297, 492590, 493037, 493296, 493700, 494218, 494872, 495154,
495211, 495701, 495779, 495973, 496148, 496196, 496643, 497111, 497182, 497468, 891269, 891372, 892430, 893182, 893193, 894156, 894337, 894829, 895103, 896500, 896754, 896873, 897324, 897581, 898237,
898260, 899270, 899725, 900077, 901922, 902183, 902607, 903647, 904293, 905088, 906742, 906782, 907121, 907392, 907785, 907971, 907974, 908653, 910344, 911340, 911763, 912129, 912837, 913428, 913552,
913806, 914753, 914863, 914937, 915999, 916095, 917701, 918157, 919020, 919466, 920975, 921122, 921217, 921219, 921296, 921331, 921754, 921787, 921906, 922188, 922848, 922983, 922984, 924272, 924299,
924423, 925301, 925375, 925805, 926128, 926196, 926346, 926998, 929437, 929965, 929976, 930378, 930656, 930701, 930925, 930973, 931163, 932329, 932450, 932662, 932867, 932901, 933760, 933809, 933884,
934208, 934916, 934948, 935348, 935574, 936204, 936527, 937014, 937350, 937725, 937809, 937812, 938234, 938863, 938992, 939096, 939173, 939446, 939838, 940104, 940847, 940980, 941337, 941601, 942169,
942303, 942583, 942827, 942945, 942960, 942991, 943447, 943476, 943606, 944534, 944616, 945333, 945660, 946648, 946683, 946939, 947121, 947537, 947841, 948048, 948881, 948948, 949296, 950547, 951554,
951671, 951872, 951876, 952061, 952385, 952615
